Gluconeogenesis in Spinactinospora alkalitolerans

Class: Carbohydrate biosynthesis. Proteins placed by automatic annotation (unreviewed entries).

Member: phosphoenolpyruvate carboxykinase (GTP) (EC 4.1.1.32). Genes: pckG (HDA32_001825, A0A852TT63)
  oxaloacetate + GTP = phosphoenolpyruvate + GDP + CO2 [RHEA:10388]
Member: fructose-bisphosphatase (EC 3.1.3.11). Genes: HDA32_000742 (A0A852TRZ3)
  beta-D-fructose 1,6-bisphosphate + H2O = beta-D-fructose 6-phosphate + phosphate [RHEA:11064]
Member: triose-phosphate isomerase (EC 5.3.1.1). Genes: tpiA (HDA32_001735, A0A852TSW4)
  D-glyceraldehyde 3-phosphate = dihydroxyacetone phosphate [RHEA:18585]
